O-Antigen nucleotide sugar biosynthesis - Vibrio campbellii ATCC BAA-1116
KEGG pathway vca00541
Organism: Vibrio campbellii ATCC BAA-1116 (Prokaryotes > Bacteria > other Gammaproteobacteria > Vibrio)
The steps and any description are KEGG's general ones. This genome's genes are matched to them by orthology.
Class: Metabolism > Glycan biosynthesis and metabolism

ADP-LDmanHep biosynthesis, sedoheptulose-7P => ADP-LDmanHep (module M00064, complete in this genome):
Step 1: Sedoheptulose 7-phosphate <=> D-glycero-beta-D-manno-Heptose 7-phosphate (R05645, EC 5.3.1.28). Catalysed by D-sedoheptulose 7-phosphate isomerase: gmhA (M892_15050).
Step 2: D-glycero-beta-D-manno-Heptose 7-phosphate => D-glycero-beta-D-manno-Heptose 1,7-bisphosphate. ATP + D-glycero-beta-D-manno-Heptose 7-phosphate <=> ADP + D-glycero-beta-D-manno-Heptose 1,7-bisphosphate (R05646, EC 2.7.1.167). Catalysed by D-beta-D-heptose 7-phosphate kinase / D-beta-D-heptose 1-phosphate adenosyltransferase: M892_08540.
Step 3: D-glycero-beta-D-manno-Heptose 1,7-bisphosphate => D-glycero-beta-D-manno-Heptose 1-phosphate. D-glycero-beta-D-manno-Heptose 1,7-bisphosphate + H2O <=> D-glycero-beta-D-manno-Heptose 1-phosphate + Orthophosphate (R05647, EC 3.1.3.82). Catalysed by D-glycero-D-manno-heptose 1,7-bisphosphate phosphatase: M892_06945.
Step 4: D-glycero-beta-D-manno-Heptose 1-phosphate => ADP-D-glycero-beta-D-manno-heptose. ATP + D-glycero-beta-D-manno-Heptose 1-phosphate <=> Diphosphate + ADP-D-glycero-beta-D-manno-heptose (R05644, EC 2.7.7.70). Catalysed by D-beta-D-heptose 7-phosphate kinase / D-beta-D-heptose 1-phosphate adenosyltransferase: M892_08540.
Step 5: ADP-D-glycero-beta-D-manno-heptose <=> ADP-L-glycero-beta-D-manno-heptose (R05176, EC 5.1.3.20). Catalysed by ADP-L-glycero-D-manno-heptose 6-epimerase: rfaD (M892_09440).

UDP-ManNAcA biosynthesis, UDP-GlcNAc => UDP-ManNAcA (module M01014, complete in this genome):
Step 1: UDP-N-acetyl-alpha-D-glucosamine <=> UDP-N-acetyl-D-mannosamine (R00420, EC 5.1.3.14). Catalysed by UDP-N-acetylglucosamine 2-epimerase (non-hydrolysing): M892_09400.
Step 2: UDP-N-acetyl-D-mannosamine => UDP-N-acetyl-D-mannosaminouronate. UDP-N-acetyl-D-mannosamine + 2 NAD+ + H2O <=> UDP-N-acetyl-D-mannosaminouronate + 2 NADH + 2 H+ (R03317, EC 1.1.1.336). Catalysed by UDP-N-acetyl-D-mannosaminuronic acid dehydrogenase: wecC (M892_09395).

CMP-Leg5Ac7Ala biosynthesis, UDP-GlcNAc => CMP-Leg5Ac7Ala (module M01012, partly present):
Step 1: UDP-N-acetyl-alpha-D-glucosamine => UDP-2-acetamido-4-dehydro-2,6-dideoxyglucose. UDP-N-acetyl-alpha-D-glucosamine <=> UDP-2-acetamido-4-dehydro-2,6-dideoxyglucose + H2O (R10266, EC 4.2.1.135). Catalysed by UDP-N-acetylglucosamine 4,6-dehydratase: M892_09510.
Step 2: UDP-2-acetamido-4-dehydro-2,6-dideoxyglucose => UDP-2-acetamido-4-amino-2,4,6-trideoxy-alpha-D-glucose. Reaction R04529. No gene is listed for this step.
Step 3: UDP-2-acetamido-4-amino-2,4,6-trideoxy-alpha-D-glucose => UDP-2-acetamido-4-(D-alanylamino)-2,4,6-trideoxy-alpha-D-glucopyranose. UDP-2-acetamido-4-amino-2,4,6-trideoxy-alpha-D-glucose + D-Alanine <=> UDP-2-acetamido-4-(D-alanylamino)-2,4,6-trideoxy-alpha-D-glucopyranose + H2O (R12557). Catalysed by UDP-N-acetylbacillosamine alanyltransferase: M892_09505.
Step 4: UDP-2-acetamido-4-(D-alanylamino)-2,4,6-trideoxy-alpha-D-glucopyranose <=> UDP-2-acetamido-4-(D-alanylamino)-2,4,6-trideoxy-alpha-D-mannopyranose (R12558, EC 5.1.3.-). Catalysed by UDP-2-acetamido-4-(D-alanylamino)-2,4,6-trideoxy-alpha-D-glucose 2-epimerase: M892_09495.
Step 5: UDP-2-acetamido-4-(D-alanylamino)-2,4,6-trideoxy-alpha-D-mannopyranose => 2-Acetamido-4-(D-alanylamino)-2,4,6-trideoxy-D-mannopyranose. UDP-2-acetamido-4-(D-alanylamino)-2,4,6-trideoxy-alpha-D-mannopyranose + H2O <=> 2-Acetamido-4-(D-alanylamino)-2,4,6-trideoxy-D-mannopyranose + UDP (R12559, EC 3.6.1.-). Catalysed by UDP-2,4-diacetamido-2,4,6-trideoxy-beta-L-gulopyranose hydrolase / UDP-2-acetamido-4-(D-alanylamino)-2,4,6-trideoxy-alpha-D-mannopyranose hydrolase: M892_09470.
Step 6: 2-Acetamido-4-(D-alanylamino)-2,4,6-trideoxy-D-mannopyranose => 5-N-Acetyl-7-N-(D-alanyl)-legionaminic acid. 2-Acetamido-4-(D-alanylamino)-2,4,6-trideoxy-D-mannopyranose + Phosphoenolpyruvate + H2O <=> 5-N-Acetyl-7-N-(D-alanyl)-legionaminic acid + Orthophosphate (R12567, EC 2.5.1.-). Catalysed by 2-acetamido-4-(D-alanylamino)-2,4,6-trideoxy-D-mannopyranose transferase: M892_09500.
Step 7: 5-N-Acetyl-7-N-(D-alanyl)-legionaminic acid => CMP-5-N-acetyl-7-N-(D-alanyl)-legionaminic acid. Reaction R12562. No gene is listed for this step.

CMP-KDO biosynthesis, ribulose-5P => CMP-KDO (module M00063, partly present):
Step 1: D-Ribulose 5-phosphate <=> D-Arabinose 5-phosphate. D-Arabinose 5-phosphate <=> D-Ribulose 5-phosphate (R01530, EC 5.3.1.13). Catalysed by arabinose-5-phosphate isomerase: M892_12895.
Step 2: D-Arabinose 5-phosphate => 3-Deoxy-D-manno-octulosonate 8-phosphate. 3-Deoxy-D-manno-octulosonate 8-phosphate + Orthophosphate <=> Phosphoenolpyruvate + D-Arabinose 5-phosphate + H2O (R03254, EC 2.5.1.55). Catalysed by 2-dehydro-3-deoxyphosphooctonate aldolase (KDO 8-P synthase): M892_06740.
Step 3: 3-Deoxy-D-manno-octulosonate 8-phosphate => 3-Deoxy-D-manno-octulosonate. Reaction R03350. No gene is listed for this step.
Step 4: 3-Deoxy-D-manno-octulosonate => CMP-3-deoxy-D-manno-octulosonate. CTP + 3-Deoxy-D-manno-octulosonate <=> Diphosphate + CMP-3-deoxy-D-manno-octulosonate (R03351, EC 2.7.7.38). Catalysed by 3-deoxy-manno-octulosonate cytidylyltransferase (CMP-KDO synthetase): M892_05425.

GDP-DDmanHep biosynthesis, sedoheptulose-7P => GDP-DDmanHep (module M01028, partly present):
Step 1: Sedoheptulose 7-phosphate <=> D-glycero-alpha-D-manno-Heptose 7-phosphate (R09769, EC 5.3.1.28). Catalysed by D-sedoheptulose 7-phosphate isomerase: gmhA.
Step 2: D-glycero-alpha-D-manno-Heptose 7-phosphate => D-glycero-alpha-D-manno-Heptose 1,7-bisphosphate. Reaction R09770. No gene is listed for this step.
Step 3: D-glycero-alpha-D-manno-Heptose 1,7-bisphosphate => D-glycero-alpha-D-manno-Heptose 1-phosphate. D-glycero-alpha-D-manno-Heptose 1,7-bisphosphate + H2O <=> D-glycero-alpha-D-manno-Heptose 1-phosphate + Orthophosphate (R09771, EC 3.1.3.83). Catalysed by D-glycero-D-manno-heptose 1,7-bisphosphate phosphatase: M892_06945.
Step 4: D-glycero-alpha-D-manno-Heptose 1-phosphate => GDP-D-glycero-alpha-D-manno-heptose. Reaction R09772. No gene is listed for this step.

Further reactions:
UDP-N-acetyl-alpha-D-glucosamine => UDP-2-acetamido-2,6-dideoxy-beta-L-arabino-hexos-4-ulose. UDP-N-acetyl-alpha-D-glucosamine <=> UDP-2-acetamido-2,6-dideoxy-beta-L-arabino-hexos-4-ulose + H2O (R09697, EC 4.2.1.115). Catalysed by UDP-N-acetylglucosamine 4,6-dehydratase: M892_09510.
UDP-2,4-diacetamido-2,4,6-trideoxy-beta-L-gulose => 2,4-Diacetamido-2,4,6-trideoxy-beta-L-gulose. UDP-2,4-diacetamido-2,4,6-trideoxy-beta-L-gulose + H2O <=> 2,4-Diacetamido-2,4,6-trideoxy-beta-L-gulose + UDP (R12564, EC 3.6.1.-). Catalysed by UDP-2,4-diacetamido-2,4,6-trideoxy-beta-L-gulopyranose hydrolase / UDP-2-acetamido-4-(D-alanylamino)-2,4,6-trideoxy-alpha-D-mannopyranose hydrolase: M892_09470.
UDP-glucose => UDP-glucuronate. UDP-glucose + H2O + 2 NAD+ <=> UDP-glucuronate + 2 NADH + 2 H+ (R00286, EC 1.1.1.22). Catalysed by UDPglucose 6-dehydrogenase: M892_09315.
D-Mannose 1-phosphate <=> GDP-mannose. GTP + D-Mannose 1-phosphate <=> Diphosphate + GDP-mannose (R00885, EC 2.7.7.13). Catalysed by mannose-1-phosphate guanylyltransferase: cpsB (M892_09335).
D-Glucose 1-phosphate <=> UDP-glucose. UTP + D-Glucose 1-phosphate <=> Diphosphate + UDP-glucose (R00289, EC 2.7.7.9). Catalysed by UTP--glucose-1-phosphate uridylyltransferase: M892_12675.
N-Acetyl-alpha-D-glucosamine 1-phosphate => UDP-N-acetyl-alpha-D-glucosamine. UTP + N-Acetyl-alpha-D-glucosamine 1-phosphate <=> Diphosphate + UDP-N-acetyl-alpha-D-glucosamine (R00416, EC 2.7.7.23). Catalysed by bifunctional UDP-N-acetylglucosamine pyrophosphorylase / glucosamine-1-phosphate N-acetyltransferase: glmU (M892_10645).

Modules complete in this genome:
ADP-LDmanHep biosynthesis, sedoheptulose-7P => ADP-LDmanHep (M00064)
UDP-ManNAcA biosynthesis, UDP-GlcNAc => UDP-ManNAcA (M01014)
